Organism: Pirellulimonas nuda. Proteins placed by automatic annotation (unreviewed entries).

Sub-pathway: 2-hydroxy-3-oxobutyl phosphate from D-ribulose 5-phosphate
Step 1 of 1: 3,4-dihydroxy-2-butanone-4-phosphate synthase (EC 4.1.99.12); GTP cyclohydrolase II (EC 3.5.4.25). Genes: ribBA (Pla175_49890, A0A518DJB0)
  D-ribulose 5-phosphate = (2S)-2-hydroxy-3-oxobutyl phosphate + formate + H(+) [RHEA:18457]
  GTP + 4 H2O = 2,5-diamino-6-hydroxy-4-(5-phosphoribosylamino)-pyrimidine + formate + 2 phosphate + 3 H(+) [RHEA:23704]

Sub-pathway: 5-amino-6-(D-ribitylamino)uracil from GTP
Step 2 of 4: diaminohydroxyphosphoribosylaminopyrimidine deaminase (EC 3.5.4.26); 5-amino-6-(5-phosphoribosylamino)uracil reductase (EC 1.1.1.193). Genes: ribD (Pla175_42030, A0A518DH39)
  2,5-diamino-6-hydroxy-4-(5-phosphoribosylamino)-pyrimidine + H2O + H(+) = 5-amino-6-(5-phospho-D-ribosylamino)uracil + NH4(+) [RHEA:21868]
  5-amino-6-(5-phospho-D-ribitylamino)uracil + NADP(+) = 5-amino-6-(5-phospho-D-ribosylamino)uracil + NADPH + H(+) [RHEA:17845]

Sub-pathway: riboflavin from 2-hydroxy-3-oxobutyl phosphate and 5-amino-6-(D-ribitylamino)uracil
Step 1 of 2: 6,7-dimethyl-8-ribityllumazine synthase (EC 2.5.1.78). Genes: ribH (Pla175_20170, A0A518DAX3)
  (2S)-2-hydroxy-3-oxobutyl phosphate + 5-amino-6-(D-ribitylamino)uracil = 6,7-dimethyl-8-(1-D-ribityl)lumazine + phosphate + 2 H2O + H(+) [RHEA:26152]

Pathway: riboflavin biosynthesis (cofactor biosynthesis) in Pirellulimonas nuda.
